Organism: Medicago truncatula. PlantSEED functional roles with their genes and reactions; genes were assigned by protein similarity to curated Arabidopsis enzymes.

Plastidial ATP synthase alpha chain (EC 3.6.3.14)
  genes: Medtr0002s0550.1, Medtr3g108390.1, Medtr3g108400.1, Medtr4g044667.1, Medtr4g079170.1, Medtr2g020310.1, Medtr2g008350.1
  ADP [inside] + Phosphate [inside] + 4 H+ [outside] <=> H2O [inside] + ATP [inside] + 3 H+ [inside]
Plastidial ATP synthase beta chain (EC 3.6.3.14)
  genes: Medtr1g076100.1, Medtr1829s0010.1, Medtr7g021780.1, Medtr7g117920.1, Medtr7g033765.1, Medtr4g451275.1, Medtr7g033755.1, Medtr3g035730.1, Medtr6g055020.1, Medtr5g090750.1, Medtr0002s0650.1, Medtr7g070670.1, Medtr4g010980.1
  ADP [inside] + Phosphate [inside] + 4 H+ [outside] <=> H2O [inside] + ATP [inside] + 3 H+ [inside]
Plastidial ATP synthase delta chain
  genes: Medtr4g103330.1
  ADP [inside] + Phosphate [inside] + 4 H+ [outside] <=> H2O [inside] + ATP [inside] + 3 H+ [inside]
Plastidial ATP synthase epsilon chain
  genes: Medtr4g451265.1, Medtr3g035733.1, Medtr5g090760.1, Medtr1g095080.1, Medtr3g117210.1
  ADP [inside] + Phosphate [inside] + 4 H+ [outside] <=> H2O [inside] + ATP [inside] + 3 H+ [inside]
Plastidial ATP synthase gamma chain
  genes: Medtr3g052270.1
  ADP [inside] + Phosphate [inside] + 4 H+ [outside] <=> H2O [inside] + ATP [inside] + 3 H+ [inside]

PlantSEED subsystem: F0F1-type ATP synthase (plastidial).
Class: Energy; Nucleic acids